A KEGG organism pathway
Organism: Methylophaga frappieri (Prokaryotes > Bacteria > other Gammaproteobacteria > Methylophaga)
Derived from the reference map by orthology, which does not show that the pathway is active here.
Only part of this genome's gene assignments is listed here.

[Genes]
* Q7C_2144: molecular chaperone DnaK [K04043]
* Q7C_1742: Heat shock protein 60 family chaperone GroEL [K04077; EC 5.6.1.7]
* Q7C_1141: molecular chaperone HtpG [K04079]
* Q7C_581: tRNA-Met [K14230]

This pathway is Integrated stress response (ISR) signaling pathway - Methylophaga frappieri.
KEGG pathway mec04156
Class: Cellular Processes > Cell growth and death
